One subsystem of ecModel_batch (Yeast-Species-GEMs, ec_Komagataella_pastoris_GEM), a genome-scale metabolic model of Komagataella pastoris (genes given as their S. cerevisiae orthologs): 52 reactions and 29 genes.

reaction | equation | compartment | EC | gene rule | PMID
4-hydroxy-L-threonine synthase (No1) | 4-(phosphonooxy)-L-threonine + H2O + 6.8083e-08 prot_P16120 => 4-hydroxy-L-threonine + phosphate | cytoplasm | - | THR4 [YCR053W] | -
alanine glyoxylate aminotransferase (No1) | glyoxylate + L-alanine + 2.1204e-06 prot_P43567 => L-glycine + pyruvate | cytoplasm | - | AGX1 [YFL030W] | -
glycine hydroxymethyltransferase (reversible) (No1) | 5,10-methylenetetrahydrofolate + H2O + L-glycine + 4.3403e-07 prot_P37292 => L-serine + THF | cytoplasm | - | SHM1 [YBR263W] | -
cystathionine beta-synthase (No1) | L-homocysteine + L-serine + 7.1225e-06 prot_P32582 => H2O + L-cystathionine | cytoplasm | - | CYS4 [YGR155W] | -
cystathionine g-lyase (No1) | H2O + L-cystathionine + 3.7037e-05 prot_P31373 => 2-oxobutanoate + ammonium + L-cysteine | cytoplasm | - | CYS3 [YAL012W] | -
O-succinylhomoserine lyase (L-cysteine) (arm) | L-cysteine + O-succinyl-L-homoserine => pmet_r_0815 | cytoplasm | - | YML082W or CYS3 [YAL012W] | -
O-succinylhomoserine lyase (L-cysteine) (No1) | 2.2957e-06 prot_Q04533 + pmet_r_0815 => H+ + L-cystathionine + succinate | cytoplasm | - | YML082W | -
O-succinylhomoserine lyase (L-cysteine) (reversible) (arm) | H+ + L-cystathionine + succinate => pmet_r_0815_REV | cytoplasm | - | YML082W or CYS3 [YAL012W] | -
O-succinylhomoserine lyase (L-cysteine) (reversible) (No1) | 2.2957e-06 prot_Q04533 + pmet_r_0815_REV => L-cysteine + O-succinyl-L-homoserine | cytoplasm | - | YML082W | -
O-succinylhomoserine lyase (L-cysteine) (reversible) (No2) | 3.7037e-05 prot_P31373 + pmet_r_0815_REV => L-cysteine + O-succinyl-L-homoserine | cytoplasm | - | CYS3 [YAL012W] | -
O-succinylhomoserine lyase (L-cysteine) (No2) | 0.00041459 prot_P31373 + pmet_r_0815 => H+ + L-cystathionine + succinate | cytoplasm | - | CYS3 [YAL012W] | -
glycine hydroxymethyltransferase (No1) | L-serine + THF + 4.3403e-07 prot_P37292 => 5,10-methylenetetrahydrofolate + H2O + L-glycine | cytoplasm | - | SHM1 [YBR263W] | -
L-serine dehydrogenase (No1) | L-serine + NADP(+) + 2.5253e-05 prot_Q05016 => H+ + L-alpha-formylglycine + NADPH | cytoplasm | - | ORA1 [YMR226C] | -
tryptophan synthase (indoleglycerol phosphate) (No1) | 1-C-(indol-3-yl)glycerol 3-phosphate + L-serine + 5.7618e-06 prot_P00931 => glyceraldehyde 3-phosphate + H2O + L-tryptophan | cytoplasm | - | TRP5 [YGL026C] | -
aspartate kinase (No1) | ATP + L-aspartate + 1.1338e-06 prot_P10869 => 4-phospho-L-aspartate + ADP | cytoplasm | - | HOM3 [YER052C] | -
aspartate-semialdehyde dehydrogenase (No1) | 4-phospho-L-aspartate + H+ + NADPH + 8.4175e-07 prot_P13663 => L-aspartate 4-semialdehyde + NADP(+) + phosphate | cytoplasm | - | HOM2 [YDR158W] | -
homoserine dehydrogenase (NADH) (No1) | H+ + L-aspartate 4-semialdehyde + NADH + 1.2302e-05 prot_P31116 => L-homoserine + NAD | cytoplasm | - | HOM6 [YJR139C] | -
homoserine kinase (No1) | ATP + L-homoserine + 6.8083e-06 prot_P17423 => ADP + H+ + O-phospho-L-homoserine | cytoplasm | - | THR1 [YHR025W] | -
threonine synthase (No1) | H2O + O-phospho-L-homoserine + 6.8083e-08 prot_P16120 => L-threonine + phosphate | cytoplasm | - | THR4 [YCR053W] | -
threonine aldolase (No1) | L-threonine + 6.4599e-06 prot_P37303 => acetaldehyde + L-glycine | cytoplasm | - | GLY1 [YEL046C] | -
homoserine dehydrogenase (NADP) (No1) | H+ + L-aspartate 4-semialdehyde + NADPH + 1.2302e-05 prot_P31116 => L-homoserine + NADP(+) | cytoplasm | - | HOM6 [YJR139C] | -
L-allo-threonine dehydrogenase (No1) | L-allothreonine + NADP(+) + 5.2609e-06 prot_Q05016 => H+ + L-2-amino-3-oxobutanoate + NADPH | cytoplasm | - | ORA1 [YMR226C] | -
L-allo-threonine dehydrogenase (reversible) (No1) | H+ + L-2-amino-3-oxobutanoate + NADPH + 5.2609e-06 prot_Q05016 => L-allothreonine + NADP(+) | cytoplasm | - | ORA1 [YMR226C] | -
L-allo-threonine aldolase (No1) | L-allothreonine + 6.4599e-06 prot_P37303 => acetaldehyde + L-glycine | cytoplasm | - | GLY1 [YEL046C] | -
L-threonine deaminase (No1) | L-threonine [mitochondrion] + 9.6787e-07 prot_P00927 [cytoplasm] => 2-oxobutanoate [mitochondrion] + ammonium [mitochondrion] | several | - | ILV1 [YER086W] | -
pyruvate dehydrogenase (No1) | CoA [mitochondrion] + NAD [mitochondrion] + pyruvate [mitochondrion] + 5.7156e-07 prot_P09624 [cytoplasm] + 5.7156e-07 prot_P12695 [cytoplasm] + 5.7156e-07 prot_P16387 [cytoplasm] + 5.7156e-07 prot_P16451 [cytoplasm] + 5.7156e-07 prot_P32473 [cytoplasm] => acetyl-CoA [mitochondrion] + CO2 [mitochondrion] + NADH [mitochondrion] | several | - | PDB1 [YBR221C] and PDA1 [YER178W] and LPD1 [YFL018C] and PDX1 [YGR193C] and LAT1 [YNL071W] | -
sedoheptulose bisphosphatase (No1) | sedoheptulose 1,7-bisphosphate + 6.6138e-05 prot_P36136 => phosphate + sedoheptulose 7-phosphate | cytoplasm | - | SHB17 [YKR043C] | -
PS synthase (1-16:0, 2-16:1), ER membrane (No1) | CDP-diacylglycerol (1-16:0, 2-16:1) [endoplasmic reticulum membrane] + L-serine [endoplasmic reticulum membrane] + 8.547e-07 prot_P08456 [cytoplasm] => H+ [endoplasmic reticulum membrane] + CMP [endoplasmic reticulum membrane] + phosphatidyl-L-serine (1-16:0, 2-16:1) [endoplasmic reticulum membrane] | several | - | CHO1 [YER026C] | -
PS synthase (1-16:1, 2-16:1), ER membrane (No1) | CDP-diacylglycerol (1-16:1, 2-16:1) [endoplasmic reticulum membrane] + L-serine [endoplasmic reticulum membrane] + 8.547e-07 prot_P08456 [cytoplasm] => H+ [endoplasmic reticulum membrane] + CMP [endoplasmic reticulum membrane] + phosphatidyl-L-serine (1-16:1, 2-16:1) [endoplasmic reticulum membrane] | several | - | CHO1 [YER026C] | -
PS synthase (1-18:0, 2-16:1), ER membrane (No1) | CDP-diacylglycerol (1-18:0, 2-16:1) [endoplasmic reticulum membrane] + L-serine [endoplasmic reticulum membrane] + 8.547e-07 prot_P08456 [cytoplasm] => H+ [endoplasmic reticulum membrane] + CMP [endoplasmic reticulum membrane] + phosphatidyl-L-serine (1-18:0, 2-16:1) [endoplasmic reticulum membrane] | several | - | CHO1 [YER026C] | -
PS synthase (1-18:1, 2-16:1), ER membrane (No1) | CDP-diacylglycerol (1-18:1, 2-16:1) [endoplasmic reticulum membrane] + L-serine [endoplasmic reticulum membrane] + 8.547e-07 prot_P08456 [cytoplasm] => H+ [endoplasmic reticulum membrane] + CMP [endoplasmic reticulum membrane] + phosphatidyl-L-serine (1-18:1, 2-16:1) [endoplasmic reticulum membrane] | several | - | CHO1 [YER026C] | -
PS synthase (1-16:0, 2-18:1), ER membrane (No1) | CDP-diacylglycerol (1-16:0, 2-18:1) [endoplasmic reticulum membrane] + L-serine [endoplasmic reticulum membrane] + 8.547e-07 prot_P08456 [cytoplasm] => H+ [endoplasmic reticulum membrane] + CMP [endoplasmic reticulum membrane] + phosphatidyl-L-serine (1-16:0, 2-18:1) [endoplasmic reticulum membrane] | several | - | CHO1 [YER026C] | -
PS synthase (1-16:1, 2-18:1), ER membrane (No1) | CDP-diacylglycerol (1-16:1, 2-18:1) [endoplasmic reticulum membrane] + L-serine [endoplasmic reticulum membrane] + 8.547e-07 prot_P08456 [cytoplasm] => H+ [endoplasmic reticulum membrane] + CMP [endoplasmic reticulum membrane] + phosphatidyl-L-serine (1-16:1, 2-18:1) [endoplasmic reticulum membrane] | several | - | CHO1 [YER026C] | -
PS synthase (1-18:0, 2-18:1), ER membrane (No1) | CDP-diacylglycerol (1-18:0, 2-18:1) [endoplasmic reticulum membrane] + L-serine [endoplasmic reticulum membrane] + 8.547e-07 prot_P08456 [cytoplasm] => H+ [endoplasmic reticulum membrane] + CMP [endoplasmic reticulum membrane] + phosphatidyl-L-serine (1-18:0, 2-18:1) [endoplasmic reticulum membrane] | several | - | CHO1 [YER026C] | -
PS synthase (1-18:1, 2-18:1), ER membrane (No1) | CDP-diacylglycerol (1-18:1, 2-18:1) [endoplasmic reticulum membrane] + L-serine [endoplasmic reticulum membrane] + 8.547e-07 prot_P08456 [cytoplasm] => H+ [endoplasmic reticulum membrane] + CMP [endoplasmic reticulum membrane] + phosphatidyl-L-serine (1-18:1, 2-18:1) [endoplasmic reticulum membrane] | several | - | CHO1 [YER026C] | -
5-aminolevulinate synthase (No1) | H+ [mitochondrion] + L-glycine [mitochondrion] + succinyl-CoA [mitochondrion] + 0.00042215 prot_P09950 [cytoplasm] => 5-aminolevulinate [mitochondrion] + CO2 [mitochondrion] + CoA [mitochondrion] | several | - | HEM1 [YDR232W] | -
diphosphoglyceromutase (No1) | 1,3-bisphospho-D-glycerate + 8.6806e-08 prot_P00950 => 2,3-bisphospho-D-glyceric acid + H+ | cytoplasm | - | GPM1 [YKL152C] | -
diphosphoglyceromutase (reversible) (No1) | 2,3-bisphospho-D-glyceric acid + H+ + 8.6806e-08 prot_P00950 => 1,3-bisphospho-D-glycerate | cytoplasm | - | GPM1 [YKL152C] | -
glycine hydroxymethyltransferase (No1) | L-serine [mitochondrion] + THF [mitochondrion] + 4.3403e-07 prot_P37292 [cytoplasm] => 5,10-methylenetetrahydrofolate [mitochondrion] + H2O [mitochondrion] + L-glycine [mitochondrion] | several | - | SHM1 [YBR263W] | -
glycine hydroxymethyltransferase (reversible) (No1) | 5,10-methylenetetrahydrofolate [mitochondrion] + H2O [mitochondrion] + L-glycine [mitochondrion] + 4.3403e-07 prot_P37292 [cytoplasm] => L-serine [mitochondrion] + THF [mitochondrion] | several | - | SHM1 [YBR263W] | -
glycine-cleavage complex (lipoamide) (No1) | dihydrolipoamide [mitochondrion] + NAD [mitochondrion] + 3.0899e-07 prot_P09624 [cytoplasm] + 3.0899e-07 prot_P19262 [cytoplasm] + 3.0899e-07 prot_P20967 [cytoplasm] => H+ [mitochondrion] + lipoamide [mitochondrion] + NADH [mitochondrion] | several | - | KGD2 [YDR148C] and LPD1 [YFL018C] and KGD1 [YIL125W] | -
oxoglutarate dehydrogenase (lipoamide) (No1) | 2-oxoglutarate [mitochondrion] + H+ [mitochondrion] + lipoamide [mitochondrion] + 4.2801e-07 prot_P09624 [cytoplasm] + 4.2801e-07 prot_P19262 [cytoplasm] + 4.2801e-07 prot_P20967 [cytoplasm] => CO2 [mitochondrion] + S(8)-succinyldihydrolipoamide [mitochondrion] | several | - | KGD2 [YDR148C] and LPD1 [YFL018C] and KGD1 [YIL125W] | -
oxoglutarate dehydrogenase (dihydrolipoamide S-succinyltransferase) (No1) | CoA [mitochondrion] + S(8)-succinyldihydrolipoamide [mitochondrion] + 3.0899e-07 prot_P09624 [cytoplasm] + 3.0899e-07 prot_P19262 [cytoplasm] + 3.0899e-07 prot_P20967 [cytoplasm] => dihydrolipoamide [mitochondrion] + succinyl-CoA [mitochondrion] | several | - | KGD2 [YDR148C] and LPD1 [YFL018C] and KGD1 [YIL125W] | -
phosphoglycerate dehydrogenase (No1) | 3-phosphonato-D-glycerate(3-) + NAD + 7.215e-08 prot_P40510 => 3-phospho-hydroxypyruvate + H+ + NADH | cytoplasm | - | SER33 [YIL074C] | -
phosphoserine transaminase (No1) | 3-phospho-hydroxypyruvate + L-glutamate + 0.00011156 prot_P33330 => 2-oxoglutarate + 3-phospho-serine | cytoplasm | - | SER1 [YOR184W] | -
phosphoserine phosphatase (L-serine) (No1) | 3-phospho-serine + H2O + 3.4549e-07 prot_P42941 => L-serine + phosphate | cytoplasm | - | SER2 [YGR208W] | -
phosphoglycerate mutase (arm) | 3-phosphonato-D-glycerate(3-) => pmet_r_0893 | cytoplasm | - | YOR283W or GPM1 [YKL152C] | -
phosphoglycerate mutase (No1) | pmet_r_0893 + 3.5162e-11 prot_Q12040 => 2-phospho-D-glyceric acid | cytoplasm | - | YOR283W | -
phosphoglycerate mutase (reversible) (arm) | 2-phospho-D-glyceric acid => pmet_r_0893_REV | cytoplasm | - | YOR283W or GPM1 [YKL152C] | -
phosphoglycerate mutase (reversible) (No1) | 3.5162e-11 prot_Q12040 + pmet_r_0893_REV => 3-phosphonato-D-glycerate(3-) | cytoplasm | - | YOR283W | -
phosphoglycerate mutase (reversible) (No2) | 8.6806e-08 prot_P00950 + pmet_r_0893_REV => 3-phosphonato-D-glycerate(3-) | cytoplasm | - | GPM1 [YKL152C] | -
phosphoglycerate mutase (No2) | 8.6806e-08 prot_P00950 + pmet_r_0893 => 2-phospho-D-glyceric acid | cytoplasm | - | GPM1 [YKL152C] | -

Subsystem: Glycine, serine and threonine metabolism